L-tryptophan degradation via kynurenine pathway in Lachnellula hyalina

Class: Amino-acid degradation. Proteins placed by automatic annotation (unreviewed entries).

Sub-pathway: L-kynurenine from L-tryptophan
Step 2 of 2: arylformamidase (EC 3.5.1.9). Genes: BNA7 (LHYA1_G004571, A0A8H8QZK2)
  N-formyl-L-kynurenine + H2O = L-kynurenine + formate + H(+) [RHEA:13009]
